# Solute transport > primary active transport > ABC superfamily > ABC1 family

Organism: Elaeis guineensis
Source: MapMan bin assignment (PLAZA 5.0)

Solute transport > primary active transport > ABC superfamily > ABC1 family > subfamily ABCB transporter (28):
p5.00_sc00001_p0589, p5.00_sc00002_p0374, p5.00_sc00004_p0148, p5.00_sc00007_p0131, p5.00_sc00008_p0122, p5.00_sc00017_p0238, p5.00_sc00033_p0142, p5.00_sc00035_p0032, p5.00_sc00035_p0146, p5.00_sc00040_p0002, p5.00_sc00040_p0003, p5.00_sc00040_p0005, p5.00_sc00044_p0097, p5.00_sc00049_p0035, p5.00_sc00059_p0042, p5.00_sc00062_p0004, p5.00_sc00062_p0006, p5.00_sc00069_p0136, p5.00_sc00073_p0024, p5.00_sc00095_p0013, p5.00_sc00099_p0101, p5.00_sc00117_p0012, p5.00_sc00123_p0025, p5.00_sc00134_p0016, p5.00_sc00182_p0076,
p5.00_sc00221_p0004, p5.00_sc00221_p0006, p5.00_sc00696_p0004

Solute transport > primary active transport > ABC superfamily > ABC1 family > subfamily ABCC transporter (17):
p5.00_sc00001_p0106 p5.00_sc00001_p0341 p5.00_sc00001_p0342 p5.00_sc00001_p0343 p5.00_sc00009_p0040 p5.00_sc00023_p0222 p5.00_sc00025_p0014 p5.00_sc00044_p0021 p5.00_sc00076_p0104 p5.00_sc00126_p0077 p5.00_sc00220_p0020 p5.00_sc00220_p0021 p5.00_sc00220_p0022 p5.00_sc00231_p0004 p5.00_sc00315_p0002 p5.00_sc07300_p0001 p5.00_sc07300_p0002

Solute transport > primary active transport > ABC superfamily > ABC1 family > subfamily ABCD transporter (6):
p5.00_sc00045_p0141, p5.00_sc00051_p0033, p5.00_sc00051_p0032, p5.00_sc00051_p0035, p5.00_sc00012_p0206, p5.00_sc00050_p0041

Identifier: 24.1.3.1
Parent bin: Solute transport > primary active transport > ABC superfamily
Child terms with annotated genes: Solute transport > primary active transport > ABC superfamily > ABC1 family > subfamily ABCB transporter (28); Solute transport > primary active transport > ABC superfamily > ABC1 family > subfamily ABCC transporter (17); Solute transport > primary active transport > ABC superfamily > ABC1 family > subfamily ABCD transporter (6)
